# Predicted complex OTUB1-RNF25-UBE2D1-UBE2D2 and others
Organism: Homo sapiens
Complex Portal accession: CPX-12828

Components:
UBE2D1 (Ubiquitin-conjugating enzyme E2 D1, UniProt P51668)
UBE2D3 (Ubiquitin-conjugating enzyme E2 D3, UniProt P61077)
UBE2D2 (Ubiquitin-conjugating enzyme E2 D2, UniProt P62837)
RNF25 (E3 ubiquitin-protein ligase RNF25, UniProt Q96BH1)
OTUB1 (Ubiquitin thioesterase OTUB1, UniProt Q96FW1)
UBE2E2 (Ubiquitin-conjugating enzyme E2 E2, UniProt Q96LR5)
UBE2D4 (Ubiquitin-conjugating enzyme E2 D4, UniProt Q9Y2X8)

hu.MAP: huMAP3_08883.1
Evidence: machine learning method evidence used in automatic assertion (ECO:0008004)